A KEGG organism pathway
Organism: Baekduia soli (Prokaryotes > Bacteria > Actinomycetota > Baekduia)
The steps and any description are KEGG's general ones. This genome's genes are matched to them by orthology.

Reaction sequence 1
(1) 5-Phospho-alpha-D-ribose 1-diphosphate <=> 1-(5-Phospho-D-ribosyl)-ATP. 1-(5-Phospho-D-ribosyl)-ATP + Diphosphate <=> ATP + 5-Phospho-alpha-D-ribose 1-diphosphate (R01071, EC 2.4.2.17). Catalysed by ATP phosphoribosyltransferase: FSW04_17295; ATP phosphoribosyltransferase regulatory subunit: FSW04_17300.
(2) 1-(5-Phospho-D-ribosyl)-ATP => Phosphoribosyl-AMP. 1-(5-Phospho-D-ribosyl)-ATP + H2O <=> Phosphoribosyl-AMP + Diphosphate (R04035, EC 3.6.1.31). Catalysed by phosphoribosyl-AMP cyclohydrolase / phosphoribosyl-ATP pyrophosphohydrolase: FSW04_19970.
(3) Phosphoribosyl-AMP => 5-(5-Phospho-D-ribosylaminoformimino)-1-(5-phosphoribosyl)-imidazole-4-carboxamide. Phosphoribosyl-AMP + H2O <=> 5-(5-Phospho-D-ribosylaminoformimino)-1-(5-phosphoribosyl)-imidazole-4-carboxamide (R04037, EC 3.5.4.19). Catalysed by phosphoribosyl-AMP cyclohydrolase / phosphoribosyl-ATP pyrophosphohydrolase: FSW04_19970.
(4) 5-(5-Phospho-D-ribosylaminoformimino)-1-(5-phosphoribosyl)-imidazole-4-carboxamide <=> N-(5'-Phospho-D-1'-ribulosylformimino)-5-amino-1-(5''-phospho-D-ribosyl)-4-imidazolecarboxamide (R04640, EC 5.3.1.16). Catalysed by phosphoribosylformimino-5-aminoimidazole carboxamide ribotide isomerase: hisA (FSW04_17275).
(5) N-(5'-Phospho-D-1'-ribulosylformimino)-5-amino-1-(5''-phospho-D-ribosyl)-4-imidazolecarboxamide => D-erythro-1-(Imidazol-4-yl)glycerol 3-phosphate. N-(5'-Phospho-D-1'-ribulosylformimino)-5-amino-1-(5''-phospho-D-ribosyl)-4-imidazolecarboxamide + L-Glutamine <=> D-erythro-1-(Imidazol-4-yl)glycerol 3-phosphate + 1-(5'-Phosphoribosyl)-5-amino-4-imidazolecarboxamide + L-Glutamate (R04558, EC 4.3.2.10). Catalysed by imidazole glycerol-phosphate synthase subunit HisF: hisF (FSW04_17270); imidazole glycerol-phosphate synthase subunit HisH: hisH (FSW04_17280).
(6) D-erythro-1-(Imidazol-4-yl)glycerol 3-phosphate => 3-(Imidazol-4-yl)-2-oxopropyl phosphate. D-erythro-1-(Imidazol-4-yl)glycerol 3-phosphate <=> 3-(Imidazol-4-yl)-2-oxopropyl phosphate + H2O (R03457, EC 4.2.1.19). Catalysed by imidazoleglycerol-phosphate dehydratase: hisB (FSW04_17285).
(7) 3-(Imidazol-4-yl)-2-oxopropyl phosphate <=> L-Histidinol phosphate. L-Histidinol phosphate + 2-Oxoglutarate <=> 3-(Imidazol-4-yl)-2-oxopropyl phosphate + L-Glutamate (R03243, EC 2.6.1.9). Catalysed by histidinol-phosphate aminotransferase: FSW04_23565, FSW04_05145, FSW04_14280.
(8) L-Histidinol phosphate => L-Histidinol. L-Histidinol phosphate + H2O <=> L-Histidinol + Orthophosphate (R03013, EC 3.1.3.15). Catalysed by histidinol-phosphatase (PHP family): FSW04_22715.
(9) L-Histidinol => L-Histidinal. L-Histidinol + NAD+ <=> L-Histidinal + NADH + H+ (R03012, EC 1.1.1.23). Catalysed by histidinol dehydrogenase: hisD (FSW04_17290).
(10) L-Histidinal => L-Histidine. L-Histidinal + H2O + NAD+ <=> L-Histidine + NADH + H+ (R01163, EC 1.1.1.23). Catalysed by histidinol dehydrogenase: hisD.

Further reactions
- N-Formimino-L-glutamate <=> L-Glutamate. 5-Formiminotetrahydrofolate + L-Glutamate <=> Tetrahydrofolate + N-Formimino-L-glutamate (R02287, EC 2.1.2.5). Catalysed by glutamate formiminotransferase / 5-formyltetrahydrofolate cyclo-ligase: FSW04_18740.
- L-Histidine => Hercynine. L-Histidine + 3 S-Adenosyl-L-methionine + H+ <=> Hercynine + 3 S-Adenosyl-L-homocysteine (R01169, EC 2.1.1.44). Catalysed by L-histidine Nalpha-methyltransferase: egtD (FSW04_08720).
- gamma-L-Glutamyl-L-cysteine + Hercynine => gamma-L-Glutamyl-S-(hercyn-2-yl)-L-cysteine S-oxide. Hercynine + gamma-L-Glutamyl-L-cysteine + Oxygen <=> gamma-L-Glutamyl-S-(hercyn-2-yl)-L-cysteine S-oxide + H2O (R11013, EC 1.14.99.50). Catalysed by gamma-glutamyl hercynylcysteine S-oxide synthase: egtB (FSW04_08725).
- Imidazole-4-acetaldehyde => Imidazole-4-acetate. Imidazole-4-acetaldehyde + NAD+ + H2O <=> Imidazole-4-acetate + NADH + H+ (R04065, EC 1.2.1.3). Catalysed by aldehyde dehydrogenase (NAD+): FSW04_20445, FSW04_07100.
- N-Methylhistamine => Methylimidazole acetaldehyde. N-Methylhistamine + H2O + Oxygen <=> Methylimidazole acetaldehyde + Ammonia + Hydrogen peroxide (R04674, EC 1.4.3.4). Catalysed by monoamine oxidase: FSW04_22100.

Name of this pathway: Histidine metabolism - Baekduia soli
KEGG pathway bsol00340
Class: Metabolism > Amino acid metabolism

Modules complete in this genome
- Histidine biosynthesis, PRPP => histidine (M00026)
